A KEGG organism pathway
Organism: Candidatus Vallotia laricis (Prokaryotes > Bacteria > Betaproteobacteria > Vallotiella)
Derived from the reference map by orthology, which does not show that the pathway is active here.

Genes
  degQ_2 (GKR41_00572): Periplasmic pH-dependent serine endoprotease DegQ [K04771; EC 3.4.21.107]
  dnaA (GKR41_00001): Chromosomal replication initiator protein DnaA [K02313]
  cydA (GKR41_00718): Cytochrome bd ubiquinol oxidase subunit 1 [K00425; EC 7.1.1.7]
  cydB (GKR41_00719): Cytochrome bd-I ubiquinol oxidase subunit 2 [K00426; EC 7.1.1.7]
  yfkJ (GKR41_00348): Low molecular weight protein-tyrosine-phosphatase YfkJ [K25307; EC 3.1.3.48]

The pathway described above: Two-component system - Candidatus Vallotia laricis
KEGG pathway vla02020
Class: Environmental Information Processing > Signal transduction
